# Secondary metabolism > terpenoids > isoprenyl diphosphate biosynthesis > isoprenyl diphosphate synthase (IDS)

Organism: Digitaria exilis
Source: MapMan bin assignment (PLAZA 5.0)

Genes assigned to this bin (8):
Dexi5A01G0010840 DexiUA01G0024050 DexiUA01G0006650 Dexi5B01G0011130 Dexi1B01G0021710 Dexi5A01G0010850 Dexi2A01G0031280 Dexi2B01G0030170

Identifier: 9.1.3.3
Parent bin: Secondary metabolism > terpenoids > isoprenyl diphosphate biosynthesis
